A KEGG organism pathway
Organism: Rothia mucilaginosa (Prokaryotes > Bacteria > Actinomycetota > Rothia)
The steps and any description are KEGG's general ones. This genome's genes are matched to them by orthology.

## Reactions
* 1-Acyl-sn-glycerol 3-phosphate => Phosphatidate. Phosphatidate + CoA <=> 1-Acyl-sn-glycerol 3-phosphate + Acyl-CoA (R02241, EC 2.3.1.51). Catalysed by 1-acyl-sn-glycerol-3-phosphate acyltransferase: RMDY18_13700, RMDY18_11290.
* sn-Glycerol 3-phosphate => Glycerol. sn-Glycerol 3-phosphate + H2O <=> Glycerol + Orthophosphate (R00841, EC 3.1.3.21). Catalysed by glycerol-1-phosphatase: RMDY18_14110.
* Glycerol => sn-Glycerol 3-phosphate. ATP + Glycerol <=> ADP + sn-Glycerol 3-phosphate (R00847, EC 2.7.1.30). Catalysed by glycerol kinase: RMDY18_13860.
* 1,2-Diacyl-sn-glycerol => 1,2-Diacyl-3-alpha-D-glucosyl-sn-glycerol. UDP-glucose + 1,2-Diacyl-sn-glycerol <=> UDP + 1,2-Diacyl-3-alpha-D-glucosyl-sn-glycerol (R10850, EC 2.4.1.337). Catalysed by 1,2-diacylglycerol 3-alpha-glucosyltransferase: RMDY18_15030.

This pathway is Glycerolipid metabolism - Rothia mucilaginosa.
KEGG pathway rmu00561
Class: Metabolism > Lipid metabolism
